Pentose phosphate pathway in Imhoffiella purpurea

Class: Carbohydrate degradation. Proteins placed by automatic annotation (unreviewed entries).

Sub-pathway: D-ribose 5-phosphate from D-ribulose 5-phosphate (non-oxidative stage)
Step 1 of 1: ribose-5-phosphate isomerase (EC 5.3.1.6). Genes: rpiA (D779_0339, W9W1E0)
  aldehydo-D-ribose 5-phosphate = D-ribulose 5-phosphate [RHEA:14657]

Sub-pathway: D-glyceraldehyde 3-phosphate and beta-D-fructose 6-phosphate from D-ribose 5-phosphate and D-xylulose 5-phosphate (non-oxidative stage)
Step 2 of 3: transaldolase (EC 2.2.1.2). Genes: tal (D779_3329, W9VTS8)
  D-sedoheptulose 7-phosphate + D-glyceraldehyde 3-phosphate = D-erythrose 4-phosphate + beta-D-fructose 6-phosphate [RHEA:17053]

Sub-pathway: D-ribulose 5-phosphate from D-glucose 6-phosphate (oxidative stage)
Step 1 of 3: glucose-6-phosphate dehydrogenase (NADP(+)) (EC 1.1.1.49); glucose-6-phosphate dehydrogenase [NAD(P)(+)] (EC 1.1.1.363). Genes: zwf (D779_1717, W9V6H0), zwf (D779_1484, W9V759), zwf (D779_1807, W9VC25)
  D-glucose 6-phosphate + NADP(+) = 6-phospho-D-glucono-1,5-lactone + NADPH + H(+) [RHEA:15841]
Step 2 of 3: 6-phosphogluconolactonase (EC 3.1.1.31). Genes: pgl (D779_1808, W9W332)
  6-phospho-D-glucono-1,5-lactone + H2O = 6-phospho-D-gluconate + H(+) [RHEA:12556]

Not placed at a step:
Other members. Genes: D779_1809 (W9VJ13)
